AGORA2 Streptococcus infantarius subsp infantarius CJ18: Purine catabolism
Organism: Streptococcus infantarius subsp infantarius CJ18
11 reactions and 16 genes.

1. 5aizc decarboxylase (5AIZCDC), EC 4.1.1.21
   5-amino-1-(5-phospho-D-ribosyl)imidazole-4-carboxylate + H+ => 5-amino-1-(5-phospho-D-ribosyl)imidazole + CO2  (cytosol)
   Genes: (SINF_RS00270 and SINF_RS00265) or SINF_RS00270 or SINF_RS00265

2. 5-Hydroxyisourate amidohydrolase (5HISAH)
   5-Hydroxyisourate + H2O <=> 5-Hydroxy-2-oxo-4-ureido-2,5-dihydro-1H-imidazole-5-carboxylate + H+  (cytosol)
   Genes: SINF_RS04035 or WP_014334600.1

3. Adenosine Deaminase (ADA), EC 3.5.4.4
   Adenosine + H2O + H+ => Inosine + Ammonium  (cytosol)
   Genes: SINF_RS06785 or WP_014335006.1

4. Purine-Nucleoside Phosphorylase (Inosine) (PUNP5), EC 2.4.2.1, 2.4.2.15
   Inosine + phosphate <=> Hypoxanthine + alpha-D-Ribose 1-phosphate  (cytosol)
   Genes: (SINF_RS03875 or SINF_RS00260 or SINF_RS03860) or (WP_014334569.1 or WP_043914685.1 or WP_014334572.1) or WP_043914638.1

5. Purine-Nucleoside Phosphorylase (Deoxyinosine) (PUNP6), EC 2.4.2.1, 2.4.2.4
   Deoxyinosine + phosphate <=> 2-Deoxy-D-ribose 1-phosphate + Hypoxanthine  (cytosol)
   Genes: (SINF_RS03860 or SINF_RS00260 or SINF_RS03875) or (WP_043914685.1 or WP_014334569.1 or WP_014334572.1)

6. Purine-Nucleoside Phosphorylase (Deoxyadenosine) (PUNP2), EC 2.4.2.1
   2-deoxyadenosine + phosphate <=> 2-Deoxy-D-ribose 1-phosphate + Adenine  (cytosol)
   Genes: (SINF_RS03875 or SINF_RS00260 or SINF_RS03860) or (WP_014334572.1 or WP_043914685.1 or WP_014334569.1)

7. Purine-Nucleoside Phosphorylase (Deoxyguanosine) (PUNP4), EC 2.4.2.1, 2.4.2.4
   Deoxyguanosine + phosphate <=> 2-Deoxy-D-ribose 1-phosphate + Guanine  (cytosol)
   Genes: (SINF_RS03875 or SINF_RS03860 or SINF_RS00260) or (WP_014334572.1 or WP_043914685.1 or WP_014334569.1)

8. Guanine Deaminase (GUAD), EC 3.5.4.3
   Guanine + H2O + H+ => Ammonium + Xanthine  (cytosol)
   Genes: SINF_RS06785 or WP_014335006.1

9. xanthine phosphoribosyltransferase (XPPT), EC 2.4.2.22, 2.4.2.8
   5-Phospho-alpha-D-ribose 1-diphosphate + Xanthine => Diphosphate + Xanthosine 5-phosphate  (cytosol)
   Genes: SINF_RS00070 or (SINF_RS04520 or I6H76_RS01355)

10. Purine-Nucleoside Phosphorylase (Guanosine) (PUNP3), EC 2.4.2.1, 2.4.2.15
   Guanosine + phosphate <=> Guanine + alpha-D-Ribose 1-phosphate  (cytosol)
   Genes: (SINF_RS00260 or SINF_RS03860 or SINF_RS03875) or (WP_014334569.1 or WP_043914685.1 or WP_014334572.1) or WP_043914638.1

11. Purine nucleoside:orthophosphate ribosyltransferase (PNSDOPRT)
   Nebularine + phosphate <=> Purine + alpha-D-Ribose 1-phosphate  (cytosol)
   Genes: WP_014334572.1 or WP_043914685.1 or WP_014334569.1